Pyrimidine salvage in alpha proteobacterium HIMB5

Genome GCA_000299095.1 (Alphaproteobacteria); 2 of 11 orthologous groups present.

- NrdB, Ribonucleotide reductase beta subunit (COG0208; EC 1.17.4.1): HIMB5_00004370 (AFS47205.1, 335 aa)
  a 2'-deoxyribonucleoside 5'-diphosphate + [thioredoxin]-disulfide + H2O = a ribonucleoside 5'-diphosphate + [thioredoxin]-dithiol
- NrdA, Ribonucleotide reductase alpha subunit (COG0209; EC 1.17.4.1): HIMB5_00004360 (AFS47204.1, 644 aa)
  a 2'-deoxyribonucleoside 5'-diphosphate + [thioredoxin]-disulfide + H2O = a ribonucleoside 5'-diphosphate + [thioredoxin]-dithiol
Not found in this genome: Cdd (COG0295), SsnA (COG0402), Upp (COG0035), PyrR (COG2065), Udk (COG0572), DeoA (COG0213), Tdk (COG1435), Udp (COG2820), URH1 (COG1957)
